Isopentenyl diphosphate biosynthesis via mevalonate pathway in Streptococcus criceti HS-6

Class: Isoprenoid biosynthesis. Proteins placed by automatic annotation (unreviewed entries).

Other members. Genes: mvk (STRCR_1436, G5JNI1), STRCR_1438 (G5JNI3)
